Polypeptide chain elongation in Chryseobacterium luteum

Class: Protein biosynthesis. Proteins placed by automatic annotation (unreviewed entries).

Other members. Genes: efp (IX38_11110, A0A085ZHM3)
